Organism: Streptomyces dangxiongensis. Proteins placed by automatic annotation (unreviewed entries).

Sub-pathway: UDP from UMP (UMPK route)
Step 1 of 1: UMP kinase (EC 2.7.4.22). Genes: pyrH (D9753_09930, A0A3G2JF81)
  UMP + ATP = UDP + ADP [RHEA:24400]

Sub-pathway: CTP from UDP
Step 2 of 2: CTP synthase (glutamine hydrolyzing) (EC 6.3.4.2). Genes: pyrG (D9753_27905, A0A3G2JKD9)
  UTP + L-glutamine + ATP + H2O = CTP + L-glutamate + ADP + phosphate + 2 H(+) [RHEA:26426]
  UTP + NH4(+) + ATP = CTP + ADP + phosphate + 2 H(+) [RHEA:16597]
  L-glutamine + H2O = L-glutamate + NH4(+) [RHEA:15889]

Pathway: CTP biosynthesis via de novo pathway (pyrimidine metabolism) in Streptomyces dangxiongensis.
